# Glycosaminoglycan degradation - Drosophila persimilis
KEGG pathway dpe00531
Organism: Drosophila persimilis (Eukaryotes > Animals > Insects > Diptera)
The steps and any description are KEGG's general ones. This genome's genes are matched to them by orthology.
Class: Metabolism > Glycan biosynthesis and metabolism

## Heparan sulfate degradation (module M00078, partly present)
Step 1: Heparan sulfate <=> (GlcA)2 (GlcN)1 (GlcNAc)1 (LIdoA)1 (S)4. Reaction R07811. No gene is listed for this step.
Step 2: (GlcA)2 (GlcN)1 (GlcNAc)1 (LIdoA)1 (S)4 => (GlcA)2 (GlcN)1 (GlcNAc)1 (LIdoA)1 (S)3. G13034 + H2O <=> G13035 + Sulfate (R07812, EC 3.1.6.13). Catalysed by iduronate 2-sulfatase: Ids (6601698).
Step 3: (GlcA)2 (GlcN)1 (GlcNAc)1 (LIdoA)1 (S)3 => (GlcA)2 (GlcN)1 (GlcNAc)1 (S)3. G13035 + H2O <=> G13036 + L-Iduronic acid (R07813, EC 3.2.1.76). Catalysed by L-iduronidase: 6589728.
Step 4: (GlcA)2 (GlcN)1 (GlcNAc)1 (S)3 => (GlcA)2 (GlcN)1 (GlcNAc)1 (S)2. G13036 + H2O <=> G13037 + Sulfate (R07814, EC 3.10.1.1). Catalysed by N-sulfoglucosamine sulfohydrolase: Sgsh (113565741).
Step 5: (GlcA)2 (GlcN)1 (GlcNAc)1 (S)2 => (GlcA)2 (GlcNAc)2 (S)2. Acetyl-CoA + G13037 <=> CoA + G13038 (R07815, EC 2.3.1.78). Catalysed by heparan-alpha-glucosaminide N-acetyltransferase: Hgsnat (6599099).
Step 6: (GlcA)2 (GlcNAc)2 (S)2 => (GlcA)2 (GlcNAc)1 (S)2. G13038 + H2O <=> G13039 + N-Acetyl-D-glucosamine (R07816, EC 3.2.1.50). Catalysed by alpha-N-acetylglucosaminidase: Naglu (6593795).
Step 7: (GlcA)2 (GlcNAc)1 (S)2 => (GlcA)2 (GlcNAc)1 (S)1. Reaction R07817. No gene is listed for this step.
Step 8: (GlcA)2 (GlcNAc)1 (S)1 => (GlcA)1 (GlcNAc)1 (S)1. G13040 + H2O <=> G09660 + D-Glucuronate (R07818, EC 3.2.1.31). Catalysed by beta-glucuronidase: 6601542, 6601543.
Step 9: (GlcA)1 (GlcNAc)1 (S)1 => (GlcA)1 (GlcNAc)1. G09660 + H2O <=> G02632 + Sulfate (R07819, EC 3.1.6.14). Catalysed by N-acetylglucosamine-6-sulfatase: 6590694.

## Keratan sulfate degradation (module M00079, partly present)
Step 1: Keratan sulfate => (Gal)2 (GlcNAc)2 (S)3. Reaction R07805. No gene is listed for this step.
Step 2: (Gal)2 (GlcNAc)2 (S)3 => (Gal)2 (GlcNAc)2 (S)2. Reaction R07806. No gene is listed for this step.
Step 3: (Gal)2 (GlcNAc)2 (S)2 => (Gal)1 (GlcNAc)2 (S)2. G01977 + H2O <=> G13073 + D-Galactose (R07807, EC 3.2.1.23). Catalysed by beta-galactosidase: 6589741, 6591876.
Step 4: (Gal)1 (GlcNAc)2 (S)2 => (Gal)1 (GlcNAc)2 (S)1. G13073 + H2O <=> G13074 + Sulfate (R07808, EC 3.1.6.14). Catalysed by N-acetylglucosamine-6-sulfatase: 6590694.
Step 5: (Gal)1 (GlcNAc)2 (S)1 => (Gal)1 (GlcNAc)1 (S)1. G13074 + H2O <=> G01391 + N-Acetyl-D-glucosamine (R07809, EC 3.2.1.52). Catalysed by hexosaminidase: Hexo2 (6597260), 6597244, Hexo1 (6599785).
- Alternative to steps 4-5: (Gal)1 (GlcNAc)2 (S)2 => (Gal)1 (GlcNAc)1 (S)1. G13073 + H2O <=> G01391 + N-Acetyl-D-glucosamine 6-sulfate (R07810, EC 3.2.1.52). Catalysed by hexosaminidase: Hexo2, 6597244, Hexo1.

## Dermatan sulfate degradation (module M00076, partly present)
Step 1: Dermatan sulfate => (GalNAc)2 (GlcA)1 (LIdoA)1 (S)3. Reaction R07820. No gene is listed for this step.
Step 2: (GalNAc)2 (GlcA)1 (LIdoA)1 (S)3 => (GalNAc)2 (GlcA)1 (LIdoA)1 (S)2. G13041 + H2O <=> G13042 + Sulfate (R07821, EC 3.1.6.13). Catalysed by iduronate 2-sulfatase: Ids.
Step 3: (GalNAc)2 (GlcA)1 (LIdoA)1 (S)2 => (GalNAc)2 (GlcA)1 (S)2. G13042 + H2O <=> G12336 + L-Iduronic acid (R07822, EC 3.2.1.76). Catalysed by L-iduronidase: 6589728.
Step 4: (GalNAc)2 (GlcA)1 (S)2 => (GalNAc)2 (GlcA)1 (S)1. G12336 + H2O <=> G13043 + Sulfate (R07823, EC 3.1.6.12). Catalysed by arylsulfatase B: 6590802, 6598916.
Step 5: (GalNAc)2 (GlcA)1 (S)1 => DWA-2. Reaction R07824. No gene is listed for this step.

## Further reactions
- (GlcA)2 (GlcNAc)2 => (GlcA)1 (GlcNAc)2. G00526 + H2O <=> G00711 + D-Glucuronate (R10830, EC 3.2.1.31). Catalysed by beta-glucuronidase: 6601542, 6601543.
